Pathway: Nonribosomal peptide structures - Rhodovulum sulfidophilum
KEGG pathway rsu01054
Organism: Rhodovulum sulfidophilum (Prokaryotes > Bacteria > Alphaproteobacteria > Rhodovulum)
Derived from the reference map by orthology, which does not show that the pathway is active here.
Class: Metabolism > Metabolism of terpenoids and polyketides

## Genes
NHU_03861: aspartate/glutamate racemase family protein [K01779; EC 5.1.1.13]

## Compounds on the reference map, across all species
L-Serine; Viomycin; Bleomycin B2; Microcystin LR; Gramicidin S; Pristinamycin IA; Mycosubtilin; Tyrocidine; Fengycin; Surfactin; Lichenysin D; Iturin A; Bacillomycin D; Syringomycin; Bacitracin A; Aminomalonyl-[acp]; Colibactin
